L-threonine biosynthesis in Flagellimonas chongwuensis

Class: Amino-acid biosynthesis. Proteins placed by automatic annotation (unreviewed entries).

Sub-pathway: L-threonine from L-aspartate
Step 1 of 5: aspartate kinase (EC 2.7.2.4). Genes: GUA46_00205 (A0A850NE70)
  L-aspartate + ATP = 4-phospho-L-aspartate + ADP [RHEA:23776]
Step 1 of 5: aspartate kinase (EC 2.7.2.4); homoserine dehydrogenase (EC 1.1.1.3). Genes: thrA (GUA46_15240, A0A850NEZ1), thrA (GUA46_16195, A0A850NFI2)
  L-aspartate + ATP = 4-phospho-L-aspartate + ADP [RHEA:23776]
  L-homoserine + NAD(+) = L-aspartate 4-semialdehyde + NADH + H(+) [RHEA:15757]
  L-homoserine + NADP(+) = L-aspartate 4-semialdehyde + NADPH + H(+) [RHEA:15761]
Step 2 of 5: aspartate-semialdehyde dehydrogenase (EC 1.2.1.11). Genes: asd (GUA46_02305, A0A850NB63)
  L-aspartate 4-semialdehyde + phosphate + NADP(+) = 4-phospho-L-aspartate + NADPH + H(+) [RHEA:24284]
Step 4 of 5: homoserine kinase (EC 2.7.1.39). Genes: thrB (GUA46_16200, A0A850NMT8)
  L-homoserine + ATP = O-phospho-L-homoserine + ADP + H(+) [RHEA:13985]
Step 5 of 5: threonine synthase (EC 4.2.3.1). Genes: thrC (GUA46_16205, A0A850NG64)
  O-phospho-L-homoserine + H2O = L-threonine + phosphate [RHEA:10840]
